# Cell cycle organisation > DNA replication > maturation > ribonuclease H2 complex > subunit C

Organism: Schrenkiella parvula
Source: MapMan bin assignment (PLAZA 5.0)

Genes assigned to this bin (2):
- Sp4g08180
- Sp4g21740

Identifier: 13.2.4.1.3
Parent bin: Cell cycle organisation > DNA replication > maturation > ribonuclease H2 complex
